Organism: Drosophila melanogaster
EC: 2.4.1.17

Reactions catalysed:
SN-38 + Uridine diphosphate glucuronic acid => SN-38 Glucuronide + Uridine 5'-diphosphate

Enzyme or complex: UDP-glucuronosyltransferase 301D1 (UDP-glucuronosyltransferase, Ugt301D1, UniProt Q9VJ81)